phytochelatins biosynthesis

Organism: Manihot esculenta
Source: CassavaCyc enzyme list, placed on PMN pathways by enzyme name (computationally predicted pathway/genome database)

Reactions in order:
1. a phytochelatin + glutathione => a phytochelatin + glycine (EC 2.3.2.15; 2.3.2.15-RXN)
   enzyme: phytochelatin synthase, encoded by Manes.03G029500, Manes.16G106400, Manes.13G036650, Manes.13G089300

Genes (4): Manes.03G029500, Manes.16G106400, Manes.13G036650, Manes.13G089300

Identifier: PWY-6745
Synonyms: biosynthesis of heavy metal-binding ligands
Pathway class: Detoxification
Evidence in the reference record: computational

Summary (from the reference record of this pathway):
Phytochelatins are oligomers of glutathione that function as metal chelators and are vital for heavy metal detoxification by organisms [PMID 19224399]. They are widely distributed among living organisms including fungi, algae, nematodes and higher plants. Phytochelatins are formed by the action of the enzyme phytochelatin synthase [PMID 21369921]. The enzyme mechanism has been studied in detail and it appears that the substrate is glutathione molecules with blocked thiol groups. Increase in the amount of heavy metals leads to glutathione being blocked, which in turn results in increased phytochelatin synthase activity in the cells [PMID 19067014, 19017114]. In higher plants the phytochelatins are transported to the vacuoles for the sequestering of metal ions away from proteins in the cytosol.
